Chorismate biosynthesis in Rhodococcus rhodnii LMG 5362

Class: Metabolic intermediate biosynthesis. Proteins placed by automatic annotation (unreviewed entries).

Sub-pathway: chorismate from D-erythrose 4-phosphate and phosphoenolpyruvate
Step 1 of 7: 3-deoxy-7-phosphoheptulonate synthase (EC 2.5.1.54). Genes: Rrhod_0779 (R7WRG3), Rrhod_0486 (R7WS61)
  D-erythrose 4-phosphate + phosphoenolpyruvate + H2O = 7-phospho-2-dehydro-3-deoxy-D-arabino-heptonate + phosphate [RHEA:14717]
Step 2 of 7: 3-dehydroquinate synthase (EC 4.2.3.4). Genes: aroB (Rrhod_2828, R7WKT0)
  7-phospho-2-dehydro-3-deoxy-D-arabino-heptonate = 3-dehydroquinate + phosphate [RHEA:21968]
Step 3 of 7: 3-dehydroquinate dehydratase (EC 4.2.1.10). Genes: aroQ (Rrhod_2242, R7WR46)
  3-dehydroquinate = 3-dehydroshikimate + H2O [RHEA:21096]
Step 5 of 7: shikimate kinase (EC 2.7.1.71). Genes: aroK (Rrhod_2827, R7WKV9)
  shikimate + ATP = 3-phosphoshikimate + ADP + H(+) [RHEA:13121]
Step 6 of 7: 3-phosphoshikimate 1-carboxyvinyltransferase (EC 2.5.1.19). Genes: aroA (Rrhod_3155, R7WJA5)
  3-phosphoshikimate + phosphoenolpyruvate = 5-O-(1-carboxyvinyl)-3-phosphoshikimate + phosphate [RHEA:21256]
Step 7 of 7: chorismate synthase (EC 4.2.3.5). Genes: aroC (Rrhod_2826, R7WPK1)
  5-O-(1-carboxyvinyl)-3-phosphoshikimate = chorismate + phosphate [RHEA:21020]
